Pathway: RNA degradation - Staphylococcus delphini
KEGG pathway sdp03018
Organism: Staphylococcus delphini (Prokaryotes > Bacteria > Bacilli > Staphylococcus)
The steps and any description are KEGG's general ones. This genome's genes are matched to them by orthology.
Class: Genetic Information Processing > Folding, sorting and degradation

[Genes]
eno (NCTC12225_02185): enolase [K01689; EC 4.2.1.11]
rnr (NCTC12225_02181): ribonuclease R [K12573; EC 3.1.13.1]
NCTC12225_00815: DEAD-box ATP dependent RNA helicase [K05592; EC 5.6.2.7]
recQ2 (NCTC12225_02243): ATP-dependent DNA helicase RecQ [K03654; EC 5.6.2.4]
recQ1 (NCTC12225_01525): ATP-dependent DNA helicase RecQ [K03654; EC 5.6.2.4]
rho (NCTC12225_00774): transcription termination factor Rho [K03628]
cvfA (NCTC12225_01714): phosphodiesterase [K18682; EC 3.1.-.-]
NCTC12225_01730: metallo-beta-lactamase superfamily protein [K12574; EC 3.1.-.-]
NCTC12225_01943: metallo-beta-lactamase superfamily protein [K12574; EC 3.1.-.-]
pfkA (NCTC12225_01314): 6-phosphofructokinase [K00850; EC 2.7.1.11]
dnaK (NCTC12225_01426): chaperone protein DnaK [K04043]
groL (NCTC12225_00870): heat shock protein 60 family chaperone GroEL [K04077; EC 5.6.1.7]
hfq (NCTC12225_01696): RNA chaperone Hfq [K03666]
ppk (NCTC12225_01001): polyphosphate kinase [K00937; EC 2.7.4.1]
